Organism: Legionella maceachernii. Proteins placed by automatic annotation (unreviewed entries).

Sub-pathway: (R)-lactate from methylglyoxal
Step 2 of 2: hydroxyacylglutathione hydrolase (EC 3.1.2.6). Genes: gloB (Lmac_2528, A0A0W0VWW8)
  an S-(2-hydroxyacyl)glutathione + H2O = a 2-hydroxy carboxylate + glutathione + H(+) [RHEA:21864]

Pathway: methylglyoxal degradation (secondary metabolite metabolism) in Legionella maceachernii.
